# Sulfur metabolism - Imperialibacter roseus
KEGG pathway iro00920
Organism: Imperialibacter roseus (Prokaryotes > Bacteria > Bacteroidota > Imperialibacter)
Derived from the reference map by orthology, which does not show that the pathway is active here.
Only part of this genome's gene assignments is listed here.
Class: Metabolism > Energy metabolism

Sulfur is an essential element for life and the metabolism of organic sulfur compounds plays an important role in the global sulfur cycle. Sulfur occurs in various oxidation states ranging from +6 in sulfate to -2 in sulfide (H2S). Sulfate reduction can occur in both an energy consuming assimilatory pathway and an energy producing dissimilatory pathway. The assimilatory pathway, which is found in a wide range of organisms, produces reduced sulfur compounds for the biosynthesis of S-containing amino acids and does not lead to direct excretion of sulfide. In the dissimilatory pathway, which is restricted to obligatory anaerobic bacterial and archaeal lineages, sulfate (or sulfur) is the terminal electron acceptor of the respiratory chain producing large quantities of inorganic sulfide. Both pathways start from the activation of sulfate by reaction with ATP to form adenylyl sulfate (APS). In the assimilatory pathway APS is converted to 3'-phosphoadenylyl sulfate (PAPS) and then reduced to sulfite, and sulfite is further reduced to sulfide by the assimilatory sulfite reductase. In the dissimilatory pathway APS is directly reduced to sulfite, and sulfite is further reduced to sulfide by the dissimilatory sulfite reductase. The capacity for oxidation of sulfur is quite widespread among bacteria and archaea, comprising phototrophs and chemolithoautotrophs. The SOX (sulfur-oxidation) system is a well-known sulfur oxidation pathway and is found in both photosynthetic and non-photosynthetic sulfur-oxidizing bacteria. Green sulfur bacteria and purple sulfur bacteria carry out anoxygenic photosynthesis with reduced sulfur compounds such as sulfide and elemental sulfur, as well as thiosulfate (in some species with the SOX system), as the electron donor for photoautotrophic growth. In some chemolithoautotrophic sulfur oxidizers (such as Thiobacillus denitrificans), it has been suggested that dissimilatory sulfur reduction enzymes operate in the reverse direction, forming a sulfur oxidation pathway from sulfite to APS and then to sulfate.

## Reactions
- Sulfate <=> Adenylyl sulfate. ATP + Sulfate <=> Diphosphate + Adenylyl sulfate (R00529, EC 2.7.7.4). Catalysed by sulfate adenylyltransferase subunit 1: cysN (RT717_24915); sulfate adenylyltransferase subunit 2: cysD (RT717_24920).
- Adenylyl sulfate => 3'-Phosphoadenylyl sulfate. ATP + Adenylyl sulfate <=> ADP + 3'-Phosphoadenylyl sulfate (R00509, EC 2.7.1.25). Catalysed by adenylylsulfate kinase: cysC (RT717_24925).
- L-Serine => O-Acetyl-L-serine. L-Serine + Acetyl-CoA <=> O-Acetyl-L-serine + CoA (R00586, EC 2.3.1.30). Catalysed by serine O-acetyltransferase: RT717_02495, RT717_20045.
- 3'-Phosphoadenylyl sulfate => Adenylyl sulfate. 3'-Phosphoadenylyl sulfate + H2O <=> Adenylyl sulfate + Orthophosphate (R00508, EC 3.1.3.7). Catalysed by 3'(2'), 5'-bisphosphate nucleotidase: cysQ (RT717_24910).
- O-Succinyl-L-homoserine + Hydrogen sulfide => Succinate + L-Homocysteine. O-Succinyl-L-homoserine + Hydrogen sulfide <=> L-Homocysteine + Succinate (R01288, EC 2.5.1.48). Catalysed by cystathionine gamma-synthase: RT717_02345.
- Thiosulfate => Sulfite. Thiosulfate + Cyanide ion <=> Sulfite + Thiocyanate (R01931, EC 2.8.1.1). Catalysed by thiosulfate/3-mercaptopyruvate sulfurtransferase: RT717_06555, RT717_17205.
- L-Homoserine => O-Succinyl-L-homoserine. Succinyl-CoA + L-Homoserine <=> CoA + O-Succinyl-L-homoserine (R01777, EC 2.3.1.46). Catalysed by homoserine O-acetyltransferase/O-succinyltransferase: metX (RT717_25000).
